Organism: Drosophila sechellia. Proteins placed by automatic annotation (unreviewed entries).

Other members. Genes: Dsec\GM10975 (Dsec_GM10975, B4I4X7), Dsec\GM10976 (Dsec_GM10976, B4I4X8), Dsec\GM21452 (Dsec_GM21452, B4IJU3)

Pathway: pyridoxal 5'-phosphate salvage (cofactor metabolism) in Drosophila sechellia.
